Trans-cinnamate biosynthesis in Brassica napus

Class: Phenylpropanoid metabolism. Proteins placed by automatic annotation (unreviewed entries).

Sub-pathway: trans-cinnamate from L-phenylalanine
Step 1 of 1: phenylalanine ammonia-lyase (EC 4.3.1.24); phenylalanine/tyrosine ammonia-lyase (EC 4.3.1.25). Genes: PAL1-1 (A1XD61), PAL1-2 (A1XD62), PAL2-2 (Q32VA0), PAL2-1 (Q32VA2), BnaA05g28470D (GSBRNA2T00000405001, A0A078F5F6), BnaA04g11940D (GSBRNA2T00090284001, A0A078FSS8), BnaA04g21230D (GSBRNA2T00005466001, A0A078FZ39), BnaCnng52250D (GSBRNA2T00055699001, A0A078JLX5)
  L-phenylalanine = (E)-cinnamate + NH4(+) [RHEA:21384]
